One subsystem of EMBL GEMs Dyadobacter crusticola DSM 16708, a genome-scale metabolic model of Dyadobacter crusticola DSM 16708: 16 reactions and 7 genes.
The model file names no subsystems; reactions are grouped by the subsystem or pathway that their identifiers have in BiGG, VMH, KEGG or MetaCyc, so a group may be only a fragment of its pathway.

- L-Lysine + O2 -> CO2 + H+ + H2O + 5-Aminopentanamide in the cytosol. Lysine oxygenase (EC 1.13.12.2), no gene assigned.
- H2O + 5-Aminopentanamide -> 5-Aminopentanoate + Ammonia in the cytosol. APENTAMAH (EC 3.5.1.30), encoded by WP_031527489.1.
- 2-Oxoglutarate + 5-Aminopentanoate <-> L-Glutamate + 5-Oxopentanoate in the cytosol. 5-aminopentanoate:2-oxoglutarate aminotransferase (EC 2.6.1.48), no gene assigned.
- L-Glutamate + 2 Oxoadipate <-> 2-Oxoglutarate + L 2 Aminoadipate in the cytosol. 2 aminoadipate transaminase (EC 2.6.1.39), no gene assigned.
- H2O + Nicotinamide adenine dinucleotide + 5-Oxopentanoate -> 2 H+ + Nicotinamide adenine dinucleotide - reduced + Glutarate in the cytosol. Glutarate-semialdehyde:NAD+ oxidoreductase (EC 1.2.1.20), encoded by WP_031526203.1 or WP_031526227.1.
- ATP + Coenzyme A + Glutarate -> ADP + Phosphate + Glutaryl-CoA in the cytosol. Glutaryl-CoA synthetase (EC 6.2.1.6), encoded by WP_031530407.1.
- Flavin adenine dinucleotide oxidized + H+ + Glutaryl-CoA -> Crotonoyl-CoA + CO2 + Flavin adenine dinucleotide reduced in the cytosol. Glutaryl-CoA dehydrogenase (citosol) (EC 1.3.99.7), no gene assigned.
- L-Lysine <-> D-Lysine in the cytosol. Lysine racemase (EC 5.1.1.9), no gene assigned.
- Pyruvate + D-Lysine <-> D-Alanine + 6-Amino-2-oxohexanoate in the cytosol. D Lysinepyruvate aminotransferase, no gene assigned.
- 6-Amino-2-oxohexanoate <-> H2O + Delta1-Piperideine-2-carboxylate in the cytosol. PPD2CSPp spontaneous cyclization reaction, no gene assigned.
- H+ + Nicotinamide adenine dinucleotide phosphate - reduced + Delta1-Piperideine-2-carboxylate -> Nicotinamide adenine dinucleotide phosphate + L-Pipecolate in the cytosol. L PipecolateNADP 2 oxidoreductase (EC 1.5.1.21), no gene assigned.
- O2 + L-Pipecolate -> H+ + Hydrogen peroxide + 2,3,4,5-Tetrahydropyridine-2-carboxylate in the cytosol. L Pipecolateoxygen 1 6 oxidoreductase (EC 1.5.3.7), no gene assigned.
- H+ + H2O + 2,3,4,5-Tetrahydropyridine-2-carboxylate <-> L 2 Aminoadipate 6 semialdehyde in the cytosol. AAPSAS (EC 1.2.1.31, 1.4.1.18), no gene assigned.
- H2O + Nicotinamide adenine dinucleotide + L 2 Aminoadipate 6 semialdehyde -> 2 H+ + Nicotinamide adenine dinucleotide - reduced + L 2 Aminoadipate in the cytosol. L-aminoadipate-semialdehyde dehydrogenase (NADH) (EC 1.2.1.31), encoded by WP_031525673.1.
- H+ + 2 Oxoadipate + Lipoamide -> CO2 + S-Glutaryldihydrolipoamide in the cytosol. 2 Oxoadipatelipoamde 2 oxidoreductase decarboxylating and acceptor succinylating (EC 1.2.4.2), encoded by WP_031527578.1.
- Coenzyme A + S-Glutaryldihydrolipoamide -> Dihydrolipoamide + Glutaryl-CoA in the cytosol. Glutaryl CoAdihydrolipoamide S succinyltransferase (EC 2.3.1.61), encoded by WP_031527577.1.

Genes: WP_031525673.1, WP_031527489.1, WP_031530407.1, WP_031527577.1, WP_031527578.1, WP_031526203.1, WP_031526227.1

Subsystem: Lysine metabolism